One subsystem of EMBL GEMs Ehrlichia muris AS145, a genome-scale metabolic model of Ehrlichia muris AS145: 5 reactions and 4 genes.
The model file names no subsystems; reactions are grouped by the subsystem or pathway that their identifiers have in BiGG, VMH, KEGG or MetaCyc, so a group may be only a fragment of its pathway.

- Cys-Gly + H2O => L-Cysteine + Glycine in the cytosol. Alanyl aminopeptidase (cys-gly) (EC 3.4.13.18), encoded by WP_024072048.1 or WP_024072261.1.
- L-Cysteine => L-Alanine + Sulfur in the cytosol. Cysteine desulfurase, encoded by WP_024072048.1.
- H2O + Adenosine 3',5'-bisphosphate => AMP + Phosphate in the cytosol. 3',5'-bisphosphate nucleotidase (EC 3.1.3.7), no gene assigned.
- ATP + GTP + H2O + Sulfate => Adenosine 5'-phosphosulfate + GDP + Phosphate + Diphosphate in the cytosol. Sulfate adenyltransferase (EC 2.7.7.4), encoded by WP_024071794.1.
- Adenosine 5'-phosphosulfate + ATP => ADP + H+ + 3'-Phosphoadenylyl sulfate in the cytosol. Adenylyl-sulfate kinase (EC 2.7.1.25), encoded by WP_024072417.1.

Subsystem: Cysteine Metabolism